Acetyl-CoA biosynthesis in Microvirga flocculans

Class: Metabolic intermediate biosynthesis. Proteins placed by automatic annotation (unreviewed entries).

Sub-pathway: acetyl-CoA from acetate
Step 1 of 2: acetate kinase (EC 2.7.2.1). Genes: ackA (GGR34_003761, A0A7W6N9V2)
  acetate + ATP = acetyl phosphate + ADP [RHEA:11352]
